Organism: Peribacillus simplex. Proteins placed by automatic annotation (unreviewed entries).

Sub-pathway: (4-hydroxyphenyl)pyruvate from prephenate (NAD(+) route)
Step 1 of 1: prephenate dehydrogenase (EC 1.3.1.12). Genes: AS888_02060 (A0A120GMR3)
  prephenate + NAD(+) = 3-(4-hydroxyphenyl)pyruvate + CO2 + NADH [RHEA:13869]

Pathway: L-tyrosine biosynthesis (amino-acid biosynthesis) in Peribacillus simplex.
